Mrps22
Organism: Mus musculus (translated from human by orthology)
Evidence: text mining, prediction, high-throughput screens or automatic expansion of pathway diagrams; not curated as such by hand
Identifier: Q9CXW2
Protein name: Small ribosomal subunit protein mS22

Text-mined or predicted regulation:
Transcription factors without a cited paper, each regulates transcription of Mrps22: Adnp, Arid3a, Atf1, Atf3, Atf7, Bmal1, Cebpd, Cebpg, Creb1, Crem, Elf3, Esrra, Etv1, Fosl1, Gabpa, Gata1, Gm28047, Hnf1b, Ikzf1, Irf1, Jun, Jund, Klf1, Klf4, Klf6, Mafg, Max, Meis2, Nfe2, Nfe2l2, Nr2c2, Nr2f2, Pbx2, Pknox1, Prox1, Six5, Smad1, Sox6, Tbp, Tcf7l2, Zbtb33, Zc3h8, Zeb2, Zfp644, Znf24 [ReMap, DoRothEA confidence D]; Cebpa, Egr1, Esr1, Fos, Foxa1, Foxp1, Gata3, Hnf4a, Prdm14, Sox2, Spi1, Stat1, Tp53, Znf263 [PAZAR, DoRothEA confidence D]; Ctcf, Tal1 [PAZAR, ReMap, DoRothEA confidence B]; Ep300 [ENCODE-distal]; Ets1 [HOCOMOCO, PAZAR, DoRothEA confidence C]; Mynn [ARACNe-GTEx, ReMap, DoRothEA confidence C]; Znf143 [HOCOMOCO, ReMap, DoRothEA confidence C]